Cyanoamino acid metabolism - Corynebacterium faecale
KEGG pathway cfac00460
Organism: Corynebacterium faecale (Prokaryotes > Bacteria > Actinomycetota > Corynebacterium)
Projected from a reference pathway through KEGG orthologs, so not all of it need apply to this organism.
Class: Metabolism > Metabolism of other amino acids

[Reactions]
- L-Asparagine => L-Aspartate. L-Asparagine + H2O <=> L-Aspartate + Ammonia (R00485, EC 3.5.1.1). Catalysed by L-asparaginase: ansB (CFAEC_09255).
- 3-Cyano-L-alanine => gamma-Glutamyl-beta-cyanoalanine. 3-Cyano-L-alanine + L-Glutamate <=> gamma-Glutamyl-beta-cyanoalanine + H2O (R03970, EC 2.3.2.2). Catalysed by gamma-glutamyltranspeptidase / glutathione hydrolase: ggt (CFAEC_04250).
- 3-Aminopropiononitrile => gamma-Glutamyl-beta-aminopropiononitrile. 3-Aminopropiononitrile + L-Glutamate <=> gamma-Glutamyl-beta-aminopropiononitrile + H2O (R03971, EC 2.3.2.2). Catalysed by gamma-glutamyltranspeptidase / glutathione hydrolase: ggt.
- Dhurrin => (S)-4-Hydroxymandelonitrile. Dhurrin + H2O <=> (S)-4-Hydroxymandelonitrile + beta-D-Glucose (R10035, EC 3.2.1.21). Catalysed by beta-glucosidase: bglX (CFAEC_01400).
- Glycine <=> L-Serine. 5,10-Methylenetetrahydrofolate + Glycine + H2O <=> Tetrahydrofolate + L-Serine (R00945, EC 2.1.2.1). Catalysed by glycine hydroxymethyltransferase: glyA1 (CFAEC_04405).
- Prunasin => Mandelonitrile. Prunasin + H2O <=> Mandelonitrile + D-Glucose (R02558, EC 3.2.1.21). Catalysed by beta-glucosidase: bglX.
- Amygdalin => Prunasin. Prunasin + D-Glucose <=> Amygdalin + H2O (R02985, EC 3.2.1.21). Catalysed by beta-glucosidase: bglX.
- Lotaustralin => (2R)-2-Hydroxy-2-methylbutanenitrile. Lotaustralin + H2O <=> (2R)-2-Hydroxy-2-methylbutanenitrile + beta-D-Glucose (R10039, EC 3.2.1.21). Catalysed by beta-glucosidase: bglX.
- Linamarin => Acetone cyanohydrin. Linamarin + H2O <=> Acetone cyanohydrin + beta-D-Glucose (R10040, EC 3.2.1.21). Catalysed by beta-glucosidase: bglX.
